Path2Models BMID000000141255: Glyoxylate and dicarboxylate metabolism
Organism: Xenopus tropicalis
26 reactions and 34 genes.
The model assigns no subsystems; reactions are grouped by the KEGG pathway of their KEGG reaction, so a group may be only a fragment of its pathway. Arrows are two-way because the pipeline did not curate directions.

reaction | equation | compartment | EC | gene rule | PMID
MNXR30609_i: isocitrate hydro-lyase (cis-aconitate-forming) | H2O + cis-aconitate(3-) ⇌ isocitrate(3-) | intracellular | 4.2.1.3 | aco1 or aco2 | -
MNXR31733_i: isocitrate glyoxylate-lyase (succinate-forming) | isocitrate(3-) ⇌ succinate(2-) + glyoxylate | intracellular | 4.1.3.1 | 100216301 | -
MNXR5465_i: L-Serine:glyoxylate aminotransferase | L-serine + glyoxylate ⇌ glycine + 3-hydroxypyruvate | intracellular | 2.6.1.45 | agxt | -
MNXR2619_i: 5,10-Methylenetetrahydrofolate:glycine hydroxymethyltransferase | (6R)-5,10-methylenetetrahydrofolate + H2O + glycine ⇌ L-serine + (6S)-5,6,7,8-tetrahydrofolate | intracellular | 2.1.2.1 | shmt2 or shmt1 or amt | -
MNXR2758_i: glycine synthase | glycine + (6S)-5,6,7,8-tetrahydrofolate + NAD(+) ⇌ NADH(2-) + CO(2) + NH4(+) + (6R)-5,10-methylenetetrahydrofolate | intracellular | 1.4.4.2, 1.8.1.4, 2.1.2.10 | gcsh | -
MNXR3464_i: (S)-malate:NAD+ oxidoreductase | H(+) + NADH(2-) + oxaloacetate ⇌ NAD(+) + (S)-malate | intracellular | 1.1.1.299, 1.1.1.37, 1.1.1.38 | mdh1 or mdh2 | -
MNXR2769_i: D-Glycerate:NAD+ 2-oxidoreductase | H(+) + NADH(2-) + 3-hydroxypyruvate ⇌ D-glycerate + NAD(+) | intracellular | 1.1.1.26, 1.1.1.29, 1.1.1.79, 1.1.1.81 | LOC594879 or grhpr | -
MNXR2756_i: ATP:(R)-glycerate 3-phosphotransferase | H(+) + 3-phospho-D-glycerate + ADP ⇌ D-glycerate + ATP | intracellular | 2.7.1.31 | glyctk | -
MNXR3016_i: D-Glycerate:NADP+ 2-oxidoreductase | H(+) + 3-hydroxypyruvate + NADPH ⇌ D-glycerate + NADP(+) | intracellular | 1.1.1.79, 1.1.1.81, 1.1.1.92 | LOC594879 or grhpr | -
MNXR2760_i: glycolate:NADP+ oxidoreductase | H(+) + NADPH + glyoxylate ⇌ glycolate + NADP(+) | intracellular | 1.1.1.26, 1.1.1.79 | LOC594879 or grhpr or hao2 | -
MNXR2764_i: Glycolate:oxygen 2-oxidoreductase | hydrogen peroxide + glyoxylate ⇌ glycolate + dioxygen | intracellular | 1.1.3.-, 1.1.3.15 | hao2 or LOC594879 or grhpr | -
MNXR4193_i: 2-Phosphoglycolate phosphohydrolase | H2O + 2-phosphonatoglycolate(3-) ⇌ glycolate + phosphate | intracellular | 3.1.3.18 | pgp | -
MNXR2759_i: Glycolate:NAD+ oxidoreductase | H(+) + NADH(2-) + glyoxylate ⇌ glycolate + NAD(+) | intracellular | 1.1.1.26, 1.1.1.29, 1.1.1.79 | LOC594879 or hao2 or grhpr | -
MNXR1045_i: hydrogen-peroxide:hydrogen-peroxide oxidoreductase | 2 H2O + dioxygen ⇌ 2 hydrogen peroxide | intracellular | 1.11.1.21, 1.11.1.6 | cat.3 or cat.2 or cat | -
MNXR32767_i: L-Glutamate:ammonia ligase (ADP-forming) | H(+) + L-glutamine zwitterion + ADP + phosphate ⇌ NH4(+) + ATP + L-glutamate | intracellular | 6.3.1.2 | glull.1 or gls | -
MNXR33777_i: Glycine:2-oxoglutarate aminotransferase | 2-oxoglutarate + glycine ⇌ glyoxylate + L-glutamate | intracellular | 2.6.1.4, 2.6.1.44 | agxt2 or agxt or dao | -
MNXR3014_i: hydroxypyruvate aldose-ketose-isomerase | 3-hydroxypyruvate ⇌ 2-hydroxy-3-oxopropanoate | intracellular | 5.3.1.22 | hyi | -
MNXR443_i: citrate hydro-lyase (cis-aconitate-forming) | H2O + cis-aconitate(3-) ⇌ citrate | intracellular | 4.2.1.3, 4.2.1.4 | aco1 or aco2 | -
MNXR1298_i: acetyl-CoA:oxaloacetate C-acetyltransferase (thioester-hydrolysing) | H2O + acetyl-CoA(4-) + oxaloacetate ⇌ H(+) + CoA + citrate | intracellular | 2.3.3.1, 2.3.3.3, 4.1.3.7 | cs or acly | -
MNXR341_i: Acetyl-CoA:acetyl-CoA C-acetyltransferase | CoA + acetoacetyl-CoA(4-) ⇌ 2 acetyl-CoA(4-) | intracellular | 2.3.1.16, 2.3.1.9 | acat2 or acat1 | -
MNXR3604_i: (R)-Methylmalonyl-CoA CoA-carbonylmutase | succinyl-CoA(5-) ⇌ (R)-methylmalonyl-CoA(5-) | intracellular | 5.4.99.2 | mmut | -
MNXR3601_i: Methylmalonyl-CoA epimerase | (R)-methylmalonyl-CoA(5-) ⇌ (S)-methylmalonyl-CoA(5-) | intracellular | 5.1.99.1 | mcee | -
MNXR4384_i: Propanoyl-CoA:carbon-dioxide ligase (ADP-forming) | H(+) + (S)-methylmalonyl-CoA(5-) + ADP + phosphate ⇌ ATP + bicarbonate + propionyl-CoA(4-) | intracellular | 6.4.1.3 | pcca or pccb | -
MNXR6633_i: N-Formyl-L-aspartate amidohydrolase | H2O + N-formyl-L-aspartate(2-) ⇌ formate + L-aspartate(1-) | intracellular | 3.5.1.15, 3.5.1.8 | acy3 or aspa | -
MNXR2258_i: N-Formyl-L-kynurenine amidohydrolase | H(+) + L-kynurenine zwitterion + formate ⇌ N-formyl-L-kynurenine zwitterion + H2O | intracellular | 3.5.1.9 | afmid | -
MNXR61288_i: (2S)-ethylmalonyl-CoA epimerase | (2S)-ethylmalonyl-CoA ⇌ (S)-ethylmalonyl-CoA | intracellular | 5.1.99.1 | mcee | -

Genes: aco1, aco2, cs, acly, mdh1, mdh2, acat2, acat1, glull.1, gls, glyctk, agxt, shmt2, shmt1, amt, LOC594879, grhpr, agxt2, dao, mmut, mcee, pcca, pccb, acy3, aspa, afmid, hyi, 100216301, hao2, pgp, gcsh, cat.3, cat.2, cat